Organism: Coffea canephora
Source: MapMan bin assignment (PLAZA 5.0)

Genes assigned to this bin (3):
- Cc02_g21580
- Cc03_g04800
- Cc01_g13450

MapMan bin: RNA biosynthesis > DNA-dependent RNA polymerase (Pol) complexes > Pol I-V shared regulatory components > subunit 7
Identifier: 15.1.6.5
Parent bin: RNA biosynthesis > DNA-dependent RNA polymerase (Pol) complexes > Pol I-V shared regulatory components
